# Valine, leucine and isoleucine degradation - Acinetobacter zhairuonensis
KEGG pathway azu00280
Organism: Acinetobacter zhairuonensis (Prokaryotes > Bacteria > other Gammaproteobacteria > Acinetobacter)
Derived from the reference map by orthology, which does not show that the pathway is active here.
Only part of this genome's gene assignments is listed here.
Class: Metabolism > Amino acid metabolism

Reactions:
- Enzyme N6-(dihydrolipoyl)lysine => Enzyme N6-(lipoyl)lysine. Enzyme N6-(dihydrolipoyl)lysine + NAD+ <=> Enzyme N6-(lipoyl)lysine + NADH + H+ (R07618, EC 1.8.1.4). Catalysed by dihydrolipoyl dehydrogenase: lpdA (ACJQW4_00795).
- 2-Methylbut-2-enoyl-CoA => (2S,3S)-3-Hydroxy-2-methylbutanoyl-CoA. (2S,3S)-3-Hydroxy-2-methylbutanoyl-CoA <=> 2-Methylbut-2-enoyl-CoA + H2O (R04204, EC 4.2.1.17). Catalysed by 3-hydroxyacyl-CoA dehydrogenase / enoyl-CoA hydratase / 3-hydroxybutyryl-CoA epimerase / enoyl-CoA isomerase: fadB (ACJQW4_03775).
- (2S,3S)-3-Hydroxy-2-methylbutanoyl-CoA <=> 2-Methylacetoacetyl-CoA. (2S,3S)-3-Hydroxy-2-methylbutanoyl-CoA + NAD+ <=> 2-Methylacetoacetyl-CoA + NADH + H+ (R04203, EC 1.1.1.35). Catalysed by 3-hydroxyacyl-CoA dehydrogenase / enoyl-CoA hydratase / 3-hydroxybutyryl-CoA epimerase / enoyl-CoA isomerase: fadB.
- 2-Methylacetoacetyl-CoA => Propanoyl-CoA + Acetyl-CoA. Propanoyl-CoA + Acetyl-CoA <=> CoA + 2-Methylacetoacetyl-CoA (R00927, EC 2.3.1.16). Catalysed by acetyl-CoA acyltransferase: fadA (ACJQW4_03780).
- Acetyl-CoA <=> Acetoacetyl-CoA. 2 Acetyl-CoA <=> CoA + Acetoacetyl-CoA (R00238, EC 2.3.1.16, 2.3.1.9). Catalysed by acetyl-CoA C-acetyltransferase: ACJQW4_12930; acetyl-CoA acyltransferase: fadA.
- 2-Methylprop-2-enoyl-CoA => (S)-3-Hydroxyisobutyryl-CoA. 2-Methylprop-2-enoyl-CoA + H2O <=> (S)-3-Hydroxyisobutyryl-CoA (R04224, EC 4.2.1.17). Catalysed by 3-hydroxyacyl-CoA dehydrogenase / enoyl-CoA hydratase / 3-hydroxybutyryl-CoA epimerase / enoyl-CoA isomerase: fadB.
- 3-Methylcrotonyl-CoA <=> 3-Hydroxyisovaleryl-CoA. 3-Hydroxyisovaleryl-CoA <=> 3-Methylcrotonyl-CoA + H2O (R04137, EC 4.2.1.17). Catalysed by 3-hydroxyacyl-CoA dehydrogenase / enoyl-CoA hydratase / 3-hydroxybutyryl-CoA epimerase / enoyl-CoA isomerase: fadB.
